Organism: Acidomonas methanolica NBRC 104435. Proteins placed by automatic annotation (unreviewed entries).

Other members. Genes: Amme_002_003 (A0A023D1B6)

Pathway: hopanoid biosynthesis (secondary metabolite biosynthesis) in Acidomonas methanolica NBRC 104435.
